Organism: Acinetobacter tandoii DSM 14970 = CIP 107469. Proteins placed by automatic annotation (unreviewed entries).

Sub-pathway: precorrin-2 from uroporphyrinogen III
Step 1 of 1: uroporphyrinogen-III C-methyltransferase (EC 2.1.1.107); precorrin-2 dehydrogenase (EC 1.3.1.76); sirohydrochlorin ferrochelatase (EC 4.99.1.4). Genes: cysG (I593_00633, R9B8I3)
  uroporphyrinogen III + 2 S-adenosyl-L-methionine = precorrin-2 + 2 S-adenosyl-L-homocysteine + H(+) [RHEA:32459]
  precorrin-2 + NAD(+) = sirohydrochlorin + NADH + 2 H(+) [RHEA:15613]
  siroheme + 2 H(+) = sirohydrochlorin + Fe(2+) [RHEA:24360]

Pathway: siroheme biosynthesis (porphyrin-containing compound metabolism) in Acinetobacter tandoii DSM 14970 = CIP 107469.
